# Quorum sensing - Xanthomonas axonopodis Xac29-1
KEGG pathway xao02024
Organism: Xanthomonas axonopodis Xac29-1 (Prokaryotes > Bacteria > other Gammaproteobacteria > Xanthomonas)
Genes are placed on KEGG's reference pathway by orthology. The organism may not use every step.
Only part of this genome's gene assignments is listed here.
Class: Cellular Processes > Cellular community - prokaryotes

Quorum sensing (QS) is a regulatory system that allows bacteria to share information about cell density and adjust gene expression accordingly. All QS bacteria produce and release chemical signal molecules called autoinducers (AIs) that increase in concentration as a function of cell density. The most commonly studied AIs belong to one of the following three categories: acylated homoserine lactones, also referred to as AI-1, used by Gram-negative bacteria; peptide signals, used by Gram-positive bacteria; and AI-2, used by both Gram-negative and Gram-positive bacteria. QS can be divided into at least 4 steps: production of AIs by the bacterial cell; release of AIs, either actively or passively, into the surrounding environment; recognition of AIs by specific receptors; and leading to changes in gene regulation once they exceed a threshold concentration. The processes controlled by QS include virulence, competence, conjugation, antibiotic production, motility, sporulation, and biofilm formation.

Interactions and regulation (reference wiring, genes placed by orthology):
XAC29_09490 [ACSL] is linked to XAC29_09480 [rpfC] via cis-11-Methyl-2-dodecenoic acid.
XAC29_09485 [rpfF] is linked to XAC29_09480 [rpfC] via cis-11-Methyl-2-dodecenoic acid.

Genes:
XAC29_05180: non-hemolytic phospholipase C [K01114; EC 3.1.4.3]
XAC29_16080: phospholipase C [K01114; EC 3.1.4.3]
XAC29_09020: mannan endo-1,4-beta-mannosidase [K01218; EC 3.2.1.78]
XAC29_19270: GTP cyclohydrolase [K01497; EC 3.5.4.25]
XAC29_02775: phospho-2-dehydro-3-deoxyheptonate aldolase [K01626; EC 2.5.1.54]
XAC29_05055: phospho-2-dehydro-3-deoxyheptonate aldolase [K01626; EC 2.5.1.54]
XAC29_02435: anthranilate synthase component I [K01657; EC 4.1.3.27]
XAC29_02445: anthranilate synthase component II [K01658; EC 4.1.3.27]
XAC29_12025: pectate lyase [K01728; EC 4.2.2.2]
XAC29_15180: pectate lyase II [K01728; EC 4.2.2.2]
XAC29_18135: pectate lyase [K01728; EC 4.2.2.2]
XAC29_09490: long-chain fatty acyl CoA ligase [K01897; EC 6.2.1.3]
XAC29_04020: preprotein translocase subunit SecA [K03070; EC 7.4.2.8]
XAC29_01140: preprotein translocase subunit SecB [K03071]
secE (XAC29_04850): preprotein translocase subunit SecE [K03073]
secG (XAC29_13790): preprotein translocase subunit SecG [K03075]
secY (XAC29_05015): preprotein translocase subunit SecY [K03076]
XAC29_06485: signal recognition particle protein [K03106; EC 3.6.5.4]
XAC29_13000: signal recognition particle-docking protein FtsY [K03110]
yajC (XAC29_12770): preprotein translocase subunit YajC [K03210]
XAC29_22010: membrane protein insertase [K03217]
hfq (XAC29_08740): host factor-I protein [K03666]
XAC29_09480: RpfC protein [K10715; EC 2.7.13.3]
XAC29_03805: 5-amino-6-uracil reductase [K11752; EC 3.5.4.26, 1.1.1.193]
XAC29_09485: enoyl-CoA hydratase [K13816]
XAC29_02380: metalloproteinase [K20273]
